Organism: Mus musculus
Source: Rat Genome Database disease ontology annotations
Evidence codes: ISO sequence orthology

Genes annotated directly (1):
- Polg (polymerase (DNA directed), gamma): ISO from ClinVar PMID:12210792

Further genes annotated to more specific terms (2):
- Avp (arginine vasopressin)
- Magel2 (MAGE family member L2)

Disease: central diabetes insipidus
A diabetes insipidus that is characterized by polyuria and polydipsia due to a deficiency in vasopressin synthesis.
Identifier: DOID:0081055
Parent terms: is a diabetes insipidus
Child terms with annotated genes: neurohypophyseal diabetes insipidus (2)
